Valine, leucine, and isoleucine metabolism in Rhodoferax antarcticus DSM 24876
Subsystem of EMBL GEMs Rhodoferax antarcticus DSM 24876, a genome-scale metabolic model of Rhodoferax antarcticus DSM 24876. It holds 18 reactions and 11 genes.
The model file names no subsystems; reactions are grouped by the subsystem or pathway that their identifiers have in BiGG, VMH, KEGG or MetaCyc, so a group may be only a fragment of its pathway.

1. 3-hydroxyisobutyryl-CoA hydrolase, EC 3.1.2.4
   H2O + (S)-3-Hydroxyisobutyryl-CoA => CoA + H+ + 3-Hydroxy-2-methylpropanoate  (cytosol)

2. 3-hydroxyisobutyrate dehydrogenase, EC 1.1.1.35
   NAD+ + 3-Hydroxy-2-methylpropanoate => H+ + NADH + (S)-Methylmalonate semialdehyde  (cytosol)

3. Acetolactate synthase, EC 2.2.1.6
   H+ + 2 Pyruvate => (S)-2-Acetolactate + CO2  (cytosol)
   Genes: WP_075587074.1 and WP_075587075.1

4. Ketol-acid reductoisomerase (2,3-dihydroxy-3-methylbutanoate), EC 1.1.1.86
   (R)-2,3-Dihydroxy-3-methylbutanoate + NADP+ <=> (S)-2-Acetolactate + H+ + NADPH  (cytosol)
   Genes: WP_075587076.1

5. Acyl CoA dehydrogenase  isobutyryl CoA, EC 1.3.99.2
   O2 + 2 Isobutyryl-CoA => 2 H2O + 2 2-Methylprop-2-enoyl-CoA  (cytosol)

6. Dihydroxy-acid dehydratase (2,3-dihydroxy-3-methylbutanoate), EC 4.2.1.9
   (R)-2,3-Dihydroxy-3-methylbutanoate => 3-Methyl-2-oxobutanoate + H2O  (cytosol)
   Genes: WP_075586525.1 or WP_075586895.1

7. 2-isopropylmalate synthase, EC 2.3.3.13
   3-Methyl-2-oxobutanoate + Acetyl-CoA + H2O => 3-Carboxy-3-hydroxy-4-methylpentanoate + CoA + H+  (cytosol)
   Genes: WP_075587077.1

8. 2-isopropylmalate hydratase, EC 4.2.1.33
   2-Isopropylmaleate + H2O <=> 3-Carboxy-3-hydroxy-4-methylpentanoate  (cytosol)
   Genes: WP_075587177.1 or (WP_075586503.1 and WP_075587177.1)

9. Valine transaminase, EC 2.6.1.6
   2-Oxoglutarate + L-Valine <=> 3-Methyl-2-oxobutanoate + L-Glutamate  (cytosol)
   Genes: WP_075586088.1

10. Isoleucine transaminase, EC 2.6.1.42
   2-Oxoglutarate + L-Isoleucine <=> (S)-3-Methyl-2-oxopentanoate + L-Glutamate  (cytosol)
   Genes: WP_075586088.1

11. Leucine transaminase (irreversible), EC 2.6.1.67
   4-Methyl-2-oxopentanoate + L-Glutamate => 2-Oxoglutarate + L-Leucine  (cytosol)
   Genes: WP_075586088.1

12. 3-isopropylmalate dehydrogenase, EC 1.1.1.85
   3-Carboxy-2-hydroxy-4-methylpentanoate + NAD+ => 3-Carboxy-4-methyl-2-oxopentanoate + H+ + NADH  (cytosol)
   Genes: WP_075586502.1

13. 2-Oxo-4-methyl-3-carboxypentanoate decarboxylation, EC 1.1.1.85
   3-Carboxy-4-methyl-2-oxopentanoate + H+ => 4-Methyl-2-oxopentanoate + CO2  (cytosol)
   Genes: none (spontaneous)

14. 3-isopropylmalate dehydratase, EC 4.2.1.33
   3-Carboxy-2-hydroxy-4-methylpentanoate <=> 2-Isopropylmaleate + H2O  (cytosol)
   Genes: WP_075587177.1 or (WP_075586503.1 and WP_075587177.1)

15. L-threonine deaminase, EC 4.3.1.19
   L-Threonine => 2-Oxobutanoate + Ammonium  (cytosol)
   Genes: WP_075584989.1

16. 2-aceto-2-hydroxybutanoate synthase, EC 2.2.1.6
   2-Oxobutanoate + H+ + Pyruvate => (S)-2-Aceto-2-hydroxybutanoate + CO2  (cytosol)
   Genes: WP_075587074.1 and WP_075587075.1

17. Ketol-acid reductoisomerase (2-Acetolactate), EC 1.1.1.86
   (S)-2-Aceto-2-hydroxybutanoate + H+ + NADPH <=> (R)-2,3-Dihydroxy-3-methylpentanoate + NADP+  (cytosol)
   Genes: WP_075587076.1

18. Dihydroxy-acid dehydratase (2,3-dihydroxy-3-methylpentanoate), EC 4.2.1.9
   (R)-2,3-Dihydroxy-3-methylpentanoate => (S)-3-Methyl-2-oxopentanoate + H2O  (cytosol)
   Genes: WP_075586525.1 or WP_075586895.1

Genes: WP_075587074.1, WP_075587075.1, WP_075586525.1, WP_075586895.1, WP_075586088.1, WP_075586502.1, WP_075587177.1, WP_075586503.1, WP_075587077.1, WP_075587076.1, WP_075584989.1